Pathway: Butanoate metabolism - Falsirhodobacter algicola
KEGG pathway fap00650
Organism: Falsirhodobacter algicola (Prokaryotes > Bacteria > Alphaproteobacteria > Falsirhodobacter)
Genes are placed on KEGG's reference pathway by orthology. The organism may not use every step.
Only part of this genome's gene assignments is listed here.
Class: Metabolism > Carbohydrate metabolism

[GABA (gamma-Aminobutyrate) shunt (module M00027, partly present)]
(1) L-Glutamate => 4-Aminobutanoate. Reaction R00261.
(2) 4-Aminobutanoate <=> Succinate semialdehyde. 4-Aminobutanoate + Pyruvate <=> Succinate semialdehyde + L-Alanine (R10178, EC 2.6.1.96). Catalysed by 4-aminobutyrate---pyruvate transaminase: GR316_12570.
(3) Succinate semialdehyde => Succinate. Succinate semialdehyde + NAD+ + H2O <=> Succinate + NADH + H+ (R00713, EC 1.2.1.16). Catalysed by succinate-semialdehyde dehydrogenase / glutarate-semialdehyde dehydrogenase: GR316_02675, GR316_08560, GR316_12145. Alternatively: Succinate semialdehyde + NADP+ + H2O <=> Succinate + NADPH + H+ (R00714, EC 1.2.1.16, 1.2.1.79). Catalysed by succinate-semialdehyde dehydrogenase / glutarate-semialdehyde dehydrogenase: GR316_02675, GR316_08560, GR316_12145.

[Further reactions]
  Succinate <=> Fumarate. Quinone + Succinate <=> Hydroquinone + Fumarate (R02164, EC 1.3.5.1). Catalysed by succinate dehydrogenase flavoprotein subunit: GR316_00345; succinate dehydrogenase iron-sulfur subunit: sdhB (GR316_00330); succinate dehydrogenase cytochrome b subunit: sdhC (GR316_00355); succinate dehydrogenase membrane anchor subunit: sdhD (GR316_00350).
  Pyruvate => (S)-2-Acetolactate. (S)-2-Acetolactate + CO2 <=> 2 Pyruvate (R00226, EC 2.2.1.6). Catalysed by acetolactate synthase I/II/III large subunit: GR316_02395; acetolactate synthase I/III small subunit: ilvN (GR316_02390).
  Maleic acid <=> Fumarate (R01087, EC 5.2.1.1). Catalysed by maleate isomerase: GR316_10995.
